Peptidoglycan biosynthesis in Kribbella jiaozuonensis

Class: Cell wall biogenesis. Proteins placed by automatic annotation (unreviewed entries).

Member: D-alanine--D-alanine ligase (EC 6.3.2.4). Genes: ddl (FDA38_39275, A0A4U3LDG0), ddl (FDA38_21640, A0A4U3LPF8), vanA (FDA38_17915, A0A4U3LXU7), ddl (FDA38_01960, A0A4U3LZJ2)
  2 D-alanine + ATP = D-alanyl-D-alanine + ADP + phosphate + H(+) [RHEA:11224]
Member: UDP-N-acetylmuramate dehydrogenase (EC 1.3.1.98). Genes: murB (FDA38_35590, A0A4U3LK06)
  UDP-N-acetyl-alpha-D-muramate + NADP(+) = UDP-N-acetyl-3-O-(1-carboxyvinyl)-alpha-D-glucosamine + NADPH + H(+) [RHEA:12248]
Member: glutamate racemase (EC 5.1.1.3). Genes: murI (FDA38_07275, A0A4U3M2Z9)
  L-glutamate = D-glutamate [RHEA:12813]
Member: UDP-N-acetylmuramoyl-L-alanine--D-glutamate ligase (EC 6.3.2.9). Genes: murD (FDA38_14345, A0A4U3LW82)
  UDP-N-acetyl-alpha-D-muramoyl-L-alanine + D-glutamate + ATP = UDP-N-acetyl-alpha-D-muramoyl-L-alanyl-D-glutamate + ADP + phosphate + H(+) [RHEA:16429]
Member: UDP-N-acetylglucosamine 1-carboxyvinyltransferase (EC 2.5.1.7). Genes: murA (FDA38_40505, A0A4U3LFK2)
  phosphoenolpyruvate + UDP-N-acetyl-alpha-D-glucosamine = UDP-N-acetyl-3-O-(1-carboxyvinyl)-alpha-D-glucosamine + phosphate [RHEA:18681]
Member: UDP-N-acetylmuramate--L-alanine ligase (EC 6.3.2.8). Genes: murC (FDA38_14360, A0A4U3LXT6)
  UDP-N-acetyl-alpha-D-muramate + L-alanine + ATP = UDP-N-acetyl-alpha-D-muramoyl-L-alanine + ADP + phosphate + H(+) [RHEA:23372]
Member: UDP-N-acetylmuramoyl-L-alanyl-D-glutamate--2,6-diaminopimelate ligase (EC 6.3.2.13). Genes: murE (FDA38_14330, A0A4U3LU35)
  UDP-N-acetyl-alpha-D-muramoyl-L-alanyl-D-glutamate + meso-2,6-diaminopimelate + ATP = UDP-N-acetyl-alpha-D-muramoyl-L-alanyl-gamma-D-glutamyl-meso-2,6-diaminopimelate + ADP + phosphate + H(+) [RHEA:23676]
Member: UDP-N-acetylmuramoyl-tripeptide--D-alanyl-D-alanine ligase (EC 6.3.2.10). Genes: murF (FDA38_14335, A0A4U3LUU3), murF (FDA38_17925, A0A4U3LZ35)
  D-alanyl-D-alanine + UDP-N-acetyl-alpha-D-muramoyl-L-alanyl-gamma-D-glutamyl-meso-2,6-diaminopimelate + ATP = UDP-N-acetyl-alpha-D-muramoyl-L-alanyl-gamma-D-glutamyl-meso-2,6-diaminopimeloyl-D-alanyl-D-alanine + ADP + phosphate + H(+) [RHEA:28374]
Member: phospho-N-acetylmuramoyl-pentapeptide-transferase (EC 2.7.8.13). Genes: mraY (FDA38_14340, A0A4V5UX64)
  UDP-N-acetyl-alpha-D-muramoyl-L-alanyl-gamma-D-glutamyl-meso-2,6-diaminopimeloyl-D-alanyl-D-alanine + di-trans,octa-cis-undecaprenyl phosphate = di-trans,octa-cis-undecaprenyl diphospho-N-acetyl-alpha-D-muramoyl-L-alanyl-D-glutamyl-meso-2,6-diaminopimeloyl-D-alanyl-D-alanine + UMP [RHEA:28386]
Member: undecaprenyldiphospho-muramoylpentapeptide beta-N-acetylglucosaminyltransferase (EC 2.4.1.227). Genes: murG (FDA38_14355, A0A4U3LXG8)
  di-trans,octa-cis-undecaprenyl diphospho-N-acetyl-alpha-D-muramoyl-L-alanyl-D-glutamyl-meso-2,6-diaminopimeloyl-D-alanyl-D-alanine + UDP-N-acetyl-alpha-D-glucosamine = di-trans,octa-cis-undecaprenyl diphospho-[N-acetyl-alpha-D-glucosaminyl-(1->4)]-N-acetyl-alpha-D-muramoyl-L-alanyl-D-glutamyl-meso-2,6-diaminopimeloyl-D-alanyl-D-alanine + UDP + H(+) [RHEA:31227]
Other members. Genes: FDA38_26745 (A0A4U3LJX9), FDA38_13715 (A0A4U3LUG6), FDA38_02970 (A0A4U3LZJ0), FDA38_02985 (A0A4U3LZL6), FDA38_31825 (A0A4V5UWJ0)
